# Edwardsiella tarda GT88

Carbohydrate-active enzymes of this genome, by CAZy family (locus or protein name [GenBank protein]).
Taxonomy ID: 636
Lineage: cellular organisms; Bacteria; Pseudomonadati; Pseudomonadota; Gammaproteobacteria; Enterobacterales; Hafniaceae; Edwardsiella
Glycoside Hydrolases (GH) in 30 proteins; GlycosylTransferases (GT) in 31 proteins; Polysaccharide Lyases (PL) in 2 proteins; Carbohydrate Esterases (CE) in 3 proteins; Carbohydrate-Binding Modules (CBM) in 7 proteins

GH1
  NHU85_02190 [WKS81650.1]
GH2
  NHU85_01965 (UidA) [WKS81611.1]
  NHU85_07155 [WKS82531.1]
GH3
  NHU85_08540 (NagZ) [WKS79857.1]
  NHU85_05140 (BglX) [WKS82158.1]
GH4
  NHU85_02010 [WKS81619.1]
  NHU85_07235 [WKS82545.1]
GH8
  NHU85_00520 (BcsZ) [WKS81349.1]
GH13
  NHU85_07555 [WKS82601.1]
GH20
  NHU85_04145 [WKS82776.1]
GH23
  NHU85_08670 [WKS79882.1]
  NHU85_14670 (MltC) [WKS80933.1]
  NHU85_12195 (MltF) [WKS80496.1]
  NHU85_13310 (SltY) [WKS82872.1]
  NHU85_03630 [WKS81901.1]
  NHU85_03885 [WKS81939.1]
GH23+CBM50+CBM50
  NHU85_02910 (MltD) [WKS81776.1]
GH24
  NHU85_11615 [WKS80393.1]
GH73
  NHU85_10240 (FlgJ) [WKS80157.1]
GH77
  NHU85_00880 (MalQ) [WKS81416.1]
GH102
  NHU85_12465 (MltA) [WKS80550.1]
GH103
  NHU85_04665 (MltB) [WKS82071.1]
GH105
  NHU85_04560 [WKS82051.1]
GH154
  NHU85_04575 [WKS82054.1]
GH186
  NHU85_10625 [WKS80224.1]
GHnc
  NHU85_17225 [WKS82957.1]
  NHU85_06355 (MltG) [WKS82391.1]
GT2
  NHU85_10620 (MdoH) [WKS80223.1]
  NHU85_15750 [WKS81115.1]
  NHU85_07175 [WKS82534.1]
  NHU85_10460 [WKS80194.1]
  NHU85_15795 [WKS81124.1]
  NHU85_07140 [WKS82528.1]
  NHU85_10025 (ArnC) [WKS80120.1]
  NHU85_07010 [WKS82505.1]
  NHU85_00510 (BcsA) [WKS81347.1]
GT4
  NHU85_15760 [WKS81117.1]
  NHU85_15785 [WKS81122.1]
  NHU85_15780 [WKS81121.1]
  NHU85_15765 [WKS81118.1]
GT5
  NHU85_00855 (GlgA) [WKS81412.1]
GT9
  NHU85_15740 (RfaF) [WKS81113.1]
  NHU85_15745 (RfaC) [WKS81114.1]
  NHU85_15775 (RfaQ) [WKS81120.1]
GT19
  NHU85_12305 (LpxB) [WKS80518.1]
GT26
  NHU85_15585 (RffM) [WKS81083.1]
GT28
  NHU85_12855 (MurG) [WKS80619.1]
GT30
  NHU85_15790 (WaaA) [WKS81123.1]
GT35
  NHU85_03770 (GlgP) [WKS81917.1]
  NHU85_00850 (GlgP) [WKS82743.1]
  NHU85_00885 (MalP) [WKS81417.1]
GT51
  NHU85_01025 (MrcA) [WKS81444.1]
  NHU85_13370 (MtgA) [WKS80706.1]
  NHU85_12570 (MrcB) [WKS80567.1]
GT56
  NHU85_15595 [WKS81085.1]
GT83
  NHU85_10010 (ArnT) [WKS80117.1]
GT119
  NHU85_03935 (MrdB) [WKS81948.1]
GT120
  NHU85_15590 (WzyE) [WKS81084.1]
PL8
  NHU85_02445 [WKS81698.1]
  NHU85_02440 [WKS81697.1]
CE9
  NHU85_04115 (NagA) [WKS81974.1]
  NHU85_04555 (NagA) [WKS82781.1]
CE11
  NHU85_12825 (LpxC) [WKS80615.1]
CBM34+GH13
  NHU85_11540 (MalZ) [WKS80381.1]
CBM48+GH13
  NHU85_00865 (GlgX) [WKS81414.1]
  NHU85_00870 (GlgB) [WKS81415.1]
CBM50
  NHU85_09375 (MepM) [WKS80009.1]
  NHU85_02650 (NlpD) [WKS81736.1]
CBM50+CBM50
  NHU85_14290 (AmiB) [WKS82886.1]